Fatty acid biosynthesis in Janibacter melonis

Class: Lipid metabolism. Proteins placed by automatic annotation (unreviewed entries).

Member: beta-ketoacyl-[acyl-carrier-protein] synthase III (EC 2.3.1.180). Genes: fabH (AWH69_08805, A0A176QEL3)
  malonyl-[ACP] + acetyl-CoA + H(+) = 3-oxobutanoyl-[ACP] + CO2 + CoA [RHEA:12080]
Member: beta-ketoacyl-[acyl-carrier-protein] synthase I (EC 2.3.1.41); beta-ketoacyl-[acyl-carrier-protein] synthase II (EC 2.3.1.179). Genes: AWH69_08795 (A0A176QE92)
  a fatty acyl-[ACP] + malonyl-[ACP] + H(+) = a 3-oxoacyl-[ACP] + holo-[ACP] + CO2 [RHEA:22836]
  (9Z)-hexadecenoyl-[ACP] + malonyl-[ACP] + H(+) = 3-oxo-(11Z)-octadecenoyl-[ACP] + holo-[ACP] + CO2 [RHEA:55040]
Other members. Genes: acpP (AWH69_08800, A0A176QE77)
